A KEGG organism pathway
Organism: Chlamydia avium (Prokaryotes > Bacteria > Chlamydiota > Chlamydia)
Genes are placed on KEGG's reference pathway by orthology. The organism may not use every step.

## Reactions
- Thiamin diphosphate => Thiamin triphosphate. Thiamin diphosphate + ADP <=> Thiamin triphosphate + AMP (R11319, EC 2.7.4.3). Catalysed by adenylate kinase: adk (M832_03470), adk_2 (M832_05200).
- D-Glyceraldehyde 3-phosphate + Pyruvate => 1-Deoxy-D-xylulose 5-phosphate. Pyruvate + D-Glyceraldehyde 3-phosphate <=> 1-Deoxy-D-xylulose 5-phosphate + CO2 (R05636, EC 2.2.1.7). Catalysed by 1-deoxy-D-xylulose-5-phosphate synthase: dxs (M832_01250).
- [Enzyme]-cysteine + L-Cysteine => [Enzyme]-S-sulfanylcysteine. [Enzyme]-cysteine + L-Cysteine <=> [Enzyme]-S-sulfanylcysteine + L-Alanine (R07460, EC 2.8.1.7). Catalysed by cysteine desulfurase: M832_06840, iscS (M832_02070).

The pathway described above: Thiamine metabolism - Chlamydia avium
KEGG pathway cav00730
Class: Metabolism > Metabolism of cofactors and vitamins
